MapMan bin: Coenzyme metabolism > iron-sulfur cluster assembly machinery > mitochondrial ISC system > transfer phase > scaffold protein (ISC-A)
Species: Quercus lobata
Database: MapMan bin assignment (PLAZA 5.0)
Identifier: 7.11.2.2.1
Parent bin: Coenzyme metabolism > iron-sulfur cluster assembly machinery > mitochondrial ISC system > transfer phase

Genes assigned to this bin (3):
- QL07p039199
- LOC115983696 (iron-sulfur assembly protein IscA-like 1, mitochondrial)
- QL07p038879
